Fatty acid beta-oxidation in Nocardioides dokdonensis FR1436

Class: Lipid metabolism. Proteins placed by automatic annotation (unreviewed entries).

Member: 3-hydroxyacyl-CoA dehydrogenase (EC 1.1.1.35). Genes: fadJ (I601_1115, A0A1A9GGY1), fadB (I601_3541, A0A1A9GNN9)
  a (3S)-3-hydroxyacyl-CoA + NAD(+) = a 3-oxoacyl-CoA + NADH + H(+) [RHEA:22432]
